EMBL GEMs Urmitella timonensis Marseille P2918: 4 hydroxyphenylacetate catabolism
Organism: Urmitella timonensis Marseille P2918
7 reactions and 1 gene.
The model file names no subsystems; reactions are grouped by the subsystem or pathway that their identifiers have in BiGG, VMH, KEGG or MetaCyc, so a group may be only a fragment of its pathway.

reaction | equation | compartment | EC | gene rule | PMID
4HOXPACMOF: 4 hydroxyphenylacetate 3 monooxygenase FADH2 | Flavin adenine dinucleotide reduced + O2 + 4-Hydroxyphenylacetate → Flavin adenine dinucleotide oxidized + H2O + 3-4-Dihydroxyphenylacetate | cytosol | 1.14.14.9 | - | -
DHPDO: 3 4 dihydroxyphenylacetate 2 3 dioxygenase | O2 + 3-4-Dihydroxyphenylacetate → H+ + 2-Hydroxy-5-carboxymethylmuconate-Semialdehyde | cytosol | 1.13.11.15 | - | -
CMCMSAD: 4 carboxy 2 hydroxymuconate 6 semialdehyde dehydrogenase | H2O + Nicotinamide adenine dinucleotide + 2-Hydroxy-5-carboxymethylmuconate-Semialdehyde → 2 H+ + Nicotinamide adenine dinucleotide - reduced + 5-Carboxymethyl-2-hydroxymuconate | cytosol | 1.2.1.60 | - | -
CMHMI: 5 carboxymethyl 2 hydroxymuconate delta isomerase | 5-Carboxymethyl-2-hydroxymuconate → 5-Carboxy-2-oxohept-3-enedioate | cytosol | 5.3.3.10 | - | -
OPTCCL: 5 carboxy 2 oxohept 3 enedioate decarboxylation | H+ + 5-Carboxy-2-oxohept-3-enedioate → CO2 + 2-Hydroxyhepta-2-4-dienedioate | cytosol | - | WP_079985865.1 | -
2HH24DDH: 2hh24dd hydratase | H2O + 2-Hydroxyhepta-2-4-dienedioate → 4-Hydroxy-2-ketopimelate | cytosol | - | - | -
4H2KPILY: 4h2kpi Lyase | 4-Hydroxy-2-ketopimelate → Pyruvate + Succinic semialdehyde | cytosol | 4.1.2.52 | - | -